Organism: Marchantia polymorpha
Source: MapMan bin assignment (PLAZA 5.0)

Exocyst complex (10):
Mapoly0098s0037, Mapoly0013s0072, Mapoly0153s0012, Mapoly0113s0036, Mapoly0001s0359, Mapoly0120s0028, Mapoly0036s0016, Mapoly0070s0084, Mapoly0134s0013, Mapoly0170s0008

Exocytosis regulation (5):
Mapoly0055s0011, Mapoly0058s0028, Mapoly0101s0059, Mapoly0159s0016, Mapoly0237s0001

Secretory (5):
Mapoly0005s0055, Mapoly0006s0005, Mapoly0097s0058, Mapoly0113s0010, Mapoly0126s0022

MapMan bin: Vesicle trafficking > exocytic trafficking
Identifier: 22.5
Parent bin: Vesicle trafficking
Child terms with annotated genes: Vesicle trafficking > exocytic trafficking > Exocyst complex (10); Vesicle trafficking > exocytic trafficking > exocytosis regulation (5); Vesicle trafficking > exocytic trafficking > secretory vesicle trafficking (5)
